Organism: Solanum tuberosum
Source: MapMan bin assignment (Mercator4 v7, UniTato)

Genes assigned to this bin (3):
- Soltu.DM.01G001670
- Soltu.DM.03G023820
- Soltu.DM.06G001210

MapMan bin: Cell division > DNA replication > preinitiation > MCM2-7 replicative DNA helicase complex > helicase auxiliary factor *(CDT1)
Identifier: 12.1.1.2.7
Parent bin: Cell division > DNA replication > preinitiation > MCM2-7 replicative DNA helicase complex
